Pathway: Citrate cycle (TCA cycle) - Methanosarcina mazei C16
KEGG pathway mmac00020
Organism: Methanosarcina mazei C16 (Prokaryotes > Archaea > Methanobacteriota > Methanosarcina)
Projected from a reference pathway through KEGG orthologs, so not all of it need apply to this organism.
Class: Metabolism > Carbohydrate metabolism

The citrate cycle (TCA cycle, Krebs cycle) is an important aerobic pathway for the final steps of the oxidation of carbohydrates and fatty acids. The cycle starts with acetyl-CoA, the activated form of acetate, derived from glycolysis and pyruvate oxidation for carbohydrates and from beta oxidation of fatty acids. The two-carbon acetyl group in acetyl-CoA is transferred to the four-carbon compound of oxaloacetate to form the six-carbon compound of citrate. In a series of reactions two carbons in citrate are oxidized to CO2 and the reaction pathway supplies NADH for use in the oxidative phosphorylation and other metabolic processes. The pathway also supplies important precursor metabolites including 2-oxoglutarate. At the end of the cycle the remaining four-carbon part is transformed back to oxaloacetate. According to the genome sequence data, many organisms seem to lack genes for the full cycle, but contain genes for specific segments.

[Citrate cycle, first carbon oxidation, oxaloacetate => 2-oxoglutarate (module M00010, complete in this genome)]
1. Oxaloacetate + Acetyl-CoA <=> Citrate. Citrate + CoA <=> Acetyl-CoA + H2O + Oxaloacetate (R00351, EC 2.3.3.1, 2.3.3.3). Catalysed by citrate synthase: MSMAC_3160; citrate (Re)-synthase: MSMAC_0304.
2. Citrate <=> Isocitrate. Citrate <=> cis-Aconitate + H2O (R01325, EC 4.2.1.3). Catalysed by aconitate hydratase: MSMAC_3159. Then: Isocitrate <=> cis-Aconitate + H2O (R01900, EC 4.2.1.3). Catalysed by aconitate hydratase: MSMAC_3159. Alternatively: Citrate <=> Isocitrate (R01324, EC 4.2.1.3). Catalysed by aconitate hydratase: MSMAC_3159.
3. Isocitrate <=> 2-Oxoglutarate. Isocitrate + NAD+ <=> 2-Oxoglutarate + CO2 + NADH + H+ (R00709, EC 1.1.1.41). Catalysed by isocitrate dehydrogenase (NAD+): MSMAC_0303.

[Citrate cycle (TCA cycle, Krebs cycle) (module M00009, partly present)]
1. Acetyl-CoA + Oxaloacetate <=> Citrate. Reaction R00351 (MSMAC_3160, MSMAC_0304), as in step 1 of module M00010.
2. Citrate <=> Isocitrate. Reaction R01325 (MSMAC_3159), as in step 2 of module M00010. Then: Reaction R01900 (MSMAC_3159), as in step 2 of module M00010. Alternatively: Reaction R01324 (MSMAC_3159), as in step 2 of module M00010.
3. Isocitrate <=> 2-Oxoglutarate. Reaction R00709 (MSMAC_0303), as in step 3 of module M00010.
4. 2-Oxoglutarate + Enzyme N6-(lipoyl)lysine => [Dihydrolipoyllysine-residue succinyltransferase] S-succinyldihydrolipoyllysine. Reaction R00621 then R03316 or R01700. No gene is listed for this step.
5. [Dihydrolipoyllysine-residue succinyltransferase] S-succinyldihydrolipoyllysine <=> Succinyl-CoA + Enzyme N6-(dihydrolipoyl)lysine. Reaction R02570. No gene is listed for this step.
6. Enzyme N6-(dihydrolipoyl)lysine <=> Enzyme N6-(lipoyl)lysine. Reaction R07618. No gene is listed for this step.
- Alternative to steps 4-5: 2-Oxoglutarate <=> Succinyl-CoA. 2 Reduced ferredoxin + Succinyl-CoA + CO2 + 2 H+ <=> 2 Oxidized ferredoxin + 2-Oxoglutarate + CoA (R01197, EC 1.2.7.11, 1.2.7.3). Catalysed by 2-oxoglutarate/2-oxoacid ferredoxin oxidoreductase subunit alpha: MSMAC_0872; 2-oxoglutarate/2-oxoacid ferredoxin oxidoreductase subunit beta: MSMAC_0873.
7. Succinyl-CoA <=> Succinate. Reaction R00405 or R00432 or R00727 or R10343. No gene is listed for this step.
8. Succinate <=> Fumarate. Reaction R02164. No gene is listed for this step.
9. Fumarate <=> (S)-Malate. (S)-Malate <=> Fumarate + H2O (R01082, EC 4.2.1.2). Catalysed by fumarate hydratase subunit alpha: MSMAC_2976; fumarate hydratase subunit beta: MSMAC_2975.
10. (S)-Malate <=> Oxaloacetate. (S)-Malate + NAD+ <=> Oxaloacetate + NADH + H+ (R00342, EC 1.1.1.37). Catalysed by malate dehydrogenase: MSMAC_1705.

[Further reactions]
- Pyruvate <=> Acetyl-CoA. 2 Reduced ferredoxin + Acetyl-CoA + CO2 + 2 H+ <=> 2 Oxidized ferredoxin + Pyruvate + CoA (R01196, EC 1.2.7.1, 1.2.7.11). Catalysed by pyruvate ferredoxin oxidoreductase alpha subunit: MSMAC_3346; pyruvate ferredoxin oxidoreductase beta subunit: MSMAC_3347; pyruvate ferredoxin oxidoreductase delta subunit: MSMAC_3345; pyruvate ferredoxin oxidoreductase gamma subunit: MSMAC_3344; 2-oxoglutarate/2-oxoacid ferredoxin oxidoreductase subunit alpha: MSMAC_0872; 2-oxoglutarate/2-oxoacid ferredoxin oxidoreductase subunit beta: MSMAC_0873.
- Pyruvate => Oxaloacetate. ATP + Pyruvate + HCO3- <=> ADP + Orthophosphate + Oxaloacetate (R00344, EC 6.4.1.1). Catalysed by pyruvate carboxylase subunit A: MSMAC_1579; pyruvate carboxylase subunit B: MSMAC_1578.

[Compounds on the reference map, across all species]
Pyruvate; Acetyl-CoA; 2-Oxoglutarate; Oxaloacetate; Succinate; Thiamin diphosphate; Phosphoenolpyruvate; Succinyl-CoA; Fumarate; (S)-Malate; Citrate; Isocitrate; cis-Aconitate; 2-(alpha-Hydroxyethyl)thiamine diphosphate; Oxalosuccinate; 3-Carboxy-1-hydroxypropyl-ThPP; Enzyme N6-(lipoyl)lysine; Enzyme N6-(dihydrolipoyl)lysine; [Dihydrolipoyllysine-residue succinyltransferase] S-succinyldihydrolipoyllysine; [Dihydrolipoyllysine-residue acetyltransferase] S-acetyldihydrolipoyllysine

[Modules complete in this genome]
- Citrate cycle, first carbon oxidation, oxaloacetate => 2-oxoglutarate (M00010)
- Pyruvate oxidation, pyruvate => acetyl-CoA (M00307)

[Related pathways]
- Glycolysis / Gluconeogenesis; Fatty acid biosynthesis; Fatty acid degradation; Oxidative phosphorylation; Arginine biosynthesis; Alanine, aspartate and glutamate metabolism; Valine, leucine and isoleucine degradation; Tyrosine metabolism; D-Amino acid metabolism; Glyoxylate and dicarboxylate metabolism
